Valine, leucine, and isoleucine metabolism in Bacillus marisflavi JCM 11544
Subsystem of EMBL GEMs Bacillus marisflavi JCM 11544, a genome-scale metabolic model of Bacillus marisflavi JCM 11544. It holds 19 reactions and 15 genes.
The model file names no subsystems; reactions are grouped by the subsystem or pathway that their identifiers have in BiGG, VMH, KEGG or MetaCyc, so a group may be only a fragment of its pathway.

- H2O + (S)-3-Hydroxyisobutyryl-CoA → CoA + H+ + 3-Hydroxy-2-methylpropanoate in the cytosol. 3-hydroxyisobutyryl-CoA hydrolase (EC 3.1.2.4), no gene assigned.
- H+ + 2 Pyruvate → (S)-2-Acetolactate + CO2 in the cytosol. Acetolactate synthase (EC 2.2.1.6), encoded by ilvN and WP_053428810.1.
- (R)-2,3-Dihydroxy-3-methylbutanoate + NADP+ ⇌ (S)-2-Acetolactate + H+ + NADPH in the cytosol. Ketol-acid reductoisomerase (2,3-dihydroxy-3-methylbutanoate) (EC 1.1.1.86), encoded by WP_048014912.1.
- O2 + 2 Isobutyryl-CoA → 2 H2O + 2 2-Methylprop-2-enoyl-CoA in the cytosol. Acyl CoA dehydrogenase  isobutyryl CoA (EC 1.3.99.2), encoded by K6T23_RS14620 or WP_053428860.1 or WP_053429288.1.
- (R)-2,3-Dihydroxy-3-methylbutanoate → 3-Methyl-2-oxobutanoate + H2O in the cytosol. Dihydroxy-acid dehydratase (2,3-dihydroxy-3-methylbutanoate) (EC 4.2.1.9), encoded by WP_053428811.1.
- 3-Methyl-2-oxobutanoate + Acetyl-CoA + H2O → 3-Carboxy-3-hydroxy-4-methylpentanoate + CoA + H+ in the cytosol. 2-isopropylmalate synthase (EC 2.3.3.13), encoded by WP_053428809.1.
- 2-Isopropylmaleate + H2O ⇌ 3-Carboxy-3-hydroxy-4-methylpentanoate in the cytosol. 2-isopropylmalate hydratase (EC 4.2.1.33), encoded by WP_053428807.1 and WP_053428808.1.
- H2O + NAD+ + L-Valine ⇌ 3-Methyl-2-oxobutanoate + H+ + NADH + Ammonium in the cytosol. Valine dehydrogenase (EC 1.4.1.23, 1.4.1.9), encoded by WP_053426635.1.
- 2-Oxoglutarate + L-Valine ⇌ 3-Methyl-2-oxobutanoate + L-Glutamate in the cytosol. Valine transaminase (EC 2.6.1.6), encoded by ilvE.
- 2-Oxoglutarate + L-Isoleucine ⇌ (S)-3-Methyl-2-oxopentanoate + L-Glutamate in the cytosol. Isoleucine transaminase (EC 2.6.1.42), encoded by ilvE.
- 2-Oxoglutarate + L-Leucine ⇌ 4-Methyl-2-oxopentanoate + L-Glutamate in the cytosol. Leucine transaminase (EC 2.6.1.67), encoded by ilvE.
- H2O + L-Leucine + NAD+ ⇌ 4-Methyl-2-oxopentanoate + H+ + NADH + Ammonium in the cytosol. L leucine dehydrogenase (EC 1.4.1.9), encoded by WP_053426635.1.
- 3-Carboxy-2-hydroxy-4-methylpentanoate + NAD+ → 3-Carboxy-4-methyl-2-oxopentanoate + H+ + NADH in the cytosol. 3-isopropylmalate dehydrogenase (EC 1.1.1.85), encoded by leuB.
- 3-Carboxy-4-methyl-2-oxopentanoate + H+ → 4-Methyl-2-oxopentanoate + CO2 in the cytosol. 2-Oxo-4-methyl-3-carboxypentanoate decarboxylation (EC 1.1.1.85), spontaneous (no gene).
- 3-Carboxy-2-hydroxy-4-methylpentanoate ⇌ 2-Isopropylmaleate + H2O in the cytosol. 3-isopropylmalate dehydratase (EC 4.2.1.33), encoded by WP_053428807.1 and WP_053428808.1.
- L-Threonine → 2-Oxobutanoate + Ammonium in the cytosol. L-threonine deaminase (EC 4.3.1.19), encoded by WP_053426970.1 or WP_053428975.1.
- 2-Oxobutanoate + H+ + Pyruvate → (S)-2-Aceto-2-hydroxybutanoate + CO2 in the cytosol. 2-aceto-2-hydroxybutanoate synthase (EC 2.2.1.6), encoded by ilvN and WP_053428810.1.
- (S)-2-Aceto-2-hydroxybutanoate + H+ + NADPH ⇌ (R)-2,3-Dihydroxy-3-methylpentanoate + NADP+ in the cytosol. Ketol-acid reductoisomerase (2-Acetolactate) (EC 1.1.1.86), encoded by WP_048014912.1.
- (R)-2,3-Dihydroxy-3-methylpentanoate → (S)-3-Methyl-2-oxopentanoate + H2O in the cytosol. Dihydroxy-acid dehydratase (2,3-dihydroxy-3-methylpentanoate) (EC 4.2.1.9), encoded by WP_053428811.1.

Genes: ilvN, WP_053428810.1, K6T23_RS14620, WP_053428860.1, WP_053429288.1, WP_053428811.1, ilvE, leuB, WP_053428807.1, WP_053428808.1, WP_053428809.1, WP_048014912.1, WP_053426635.1, WP_053426970.1, WP_053428975.1